CDP-diacylglycerol biosynthesis in Candidatus Blochmanniella vafra str. BVAF

Class: Phospholipid metabolism. Proteins placed by automatic annotation (unreviewed entries).

Sub-pathway: CDP-diacylglycerol from sn-glycerol 3-phosphate
Step 2 of 3: 1-acylglycerol-3-phosphate O-acyltransferase (EC 2.3.1.51). Genes: plsC (BVAF_066, E8Q6N6)
  a 1-acyl-sn-glycero-3-phosphate + an acyl-CoA = a 1,2-diacyl-sn-glycero-3-phosphate + CoA [RHEA:19709]
